Purine metabolism - Rubrobacter radiotolerans
KEGG pathway rrd00230
Organism: Rubrobacter radiotolerans (Prokaryotes > Bacteria > Actinomycetota > Rubrobacter)
Projected from a reference pathway through KEGG orthologs, so not all of it need apply to this organism.
Class: Metabolism > Nucleotide metabolism

De novo purine biosynthesis, PRPP + glutamine => IMP (module M00048, complete in this genome)
1) 5-Phospho-alpha-D-ribose 1-diphosphate + L-Glutamine => 5-Phosphoribosylamine. 5-Phosphoribosylamine + Diphosphate + L-Glutamate <=> L-Glutamine + 5-Phospho-alpha-D-ribose 1-diphosphate + H2O (R01072, EC 2.4.2.14). Catalysed by amidophosphoribosyltransferase: RradSPS_0912.
2) 5-Phosphoribosylamine => 5'-Phosphoribosylglycinamide. ATP + 5-Phosphoribosylamine + Glycine <=> ADP + Orthophosphate + 5'-Phosphoribosylglycinamide (R04144, EC 6.3.4.13). Catalysed by phosphoribosylamine---glycine ligase: RradSPS_0904.
3) 5'-Phosphoribosylglycinamide => 5'-Phosphoribosyl-N-formylglycinamide. 10-Formyltetrahydrofolate + 5'-Phosphoribosylglycinamide <=> Tetrahydrofolate + 5'-Phosphoribosyl-N-formylglycinamide (R04325, EC 2.1.2.2). Catalysed by phosphoribosylglycinamide formyltransferase 1: RradSPS_0915.
4) 5'-Phosphoribosyl-N-formylglycinamide => 2-(Formamido)-N1-(5'-phosphoribosyl)acetamidine. ATP + 5'-Phosphoribosyl-N-formylglycinamide + L-Glutamine + H2O <=> ADP + Orthophosphate + 2-(Formamido)-N1-(5'-phosphoribosyl)acetamidine + L-Glutamate (R04463, EC 6.3.5.3). Catalysed by phosphoribosylformylglycinamidine synthase subunit PurS: RradSPS_0908; phosphoribosylformylglycinamidine synthase subunit PurQ / glutaminase: RradSPS_0909; phosphoribosylformylglycinamidine synthase subunit PurL: RradSPS_0910.
5) 2-(Formamido)-N1-(5'-phosphoribosyl)acetamidine => Aminoimidazole ribotide. ATP + 2-(Formamido)-N1-(5'-phosphoribosyl)acetamidine <=> ADP + Orthophosphate + Aminoimidazole ribotide (R04208, EC 6.3.3.1). Catalysed by phosphoribosylformylglycinamidine cyclo-ligase: RradSPS_0914.
6) Aminoimidazole ribotide => 5-Carboxyamino-1-(5-phospho-D-ribosyl)imidazole. ATP + Aminoimidazole ribotide + HCO3- <=> ADP + Orthophosphate + 5-Carboxyamino-1-(5-phospho-D-ribosyl)imidazole (R07404, EC 6.3.4.18). Catalysed by 5-(carboxyamino)imidazole ribonucleotide synthase: RradSPS_2922.
7) 5-Carboxyamino-1-(5-phospho-D-ribosyl)imidazole <=> 1-(5-Phospho-D-ribosyl)-5-amino-4-imidazolecarboxylate (R07405, EC 5.4.99.18). Catalysed by 5-(carboxyamino)imidazole ribonucleotide mutase: RradSPS_2923.
8) 1-(5-Phospho-D-ribosyl)-5-amino-4-imidazolecarboxylate <=> 1-(5'-Phosphoribosyl)-5-amino-4-(N-succinocarboxamide)-imidazole. ATP + 1-(5-Phospho-D-ribosyl)-5-amino-4-imidazolecarboxylate + L-Aspartate <=> ADP + Orthophosphate + 1-(5'-Phosphoribosyl)-5-amino-4-(N-succinocarboxamide)-imidazole (R04591, EC 6.3.2.6). Catalysed by phosphoribosylaminoimidazole-succinocarboxamide synthase: RradSPS_0907.
9) 1-(5'-Phosphoribosyl)-5-amino-4-(N-succinocarboxamide)-imidazole <=> 1-(5'-Phosphoribosyl)-5-amino-4-imidazolecarboxamide. 1-(5'-Phosphoribosyl)-5-amino-4-(N-succinocarboxamide)-imidazole <=> Fumarate + 1-(5'-Phosphoribosyl)-5-amino-4-imidazolecarboxamide (R04559, EC 4.3.2.2). Catalysed by adenylosuccinate lyase: RradSPS_0906.
10) 1-(5'-Phosphoribosyl)-5-amino-4-imidazolecarboxamide => 1-(5'-Phosphoribosyl)-5-formamido-4-imidazolecarboxamide. 10-Formyltetrahydrofolate + 1-(5'-Phosphoribosyl)-5-amino-4-imidazolecarboxamide <=> Tetrahydrofolate + 1-(5'-Phosphoribosyl)-5-formamido-4-imidazolecarboxamide (R04560, EC 2.1.2.3). Catalysed by phosphoribosylaminoimidazolecarboxamide formyltransferase / IMP cyclohydrolase: RradSPS_0916.
11) 1-(5'-Phosphoribosyl)-5-formamido-4-imidazolecarboxamide <=> IMP. IMP + H2O <=> 1-(5'-Phosphoribosyl)-5-formamido-4-imidazolecarboxamide (R01127, EC 3.5.4.10). Catalysed by phosphoribosylaminoimidazolecarboxamide formyltransferase / IMP cyclohydrolase: RradSPS_0916.

Adenine ribonucleotide degradation, AMP => Urate (module M00958, complete in this genome)
1) AMP => IMP. Reaction R00181. No gene is listed for this step.
2) IMP => Inosine. IMP + H2O <=> Inosine + Orthophosphate (R01126, EC 3.1.3.5). Catalysed by 5'-nucleotidase: RradSPS_2984; 5'/3'-nucleotidase: RradSPS_0501.
3) From the substrate of step 1: AMP => Adenosine. AMP + H2O <=> Adenosine + Orthophosphate (R00183, EC 3.1.3.5). Catalysed by 5'-nucleotidase: RradSPS_2984; 5'/3'-nucleotidase: RradSPS_0501.
4) Adenosine => Inosine. Adenosine + H2O <=> Inosine + Ammonia (R01560, EC 3.5.4.4). Catalysed by purine-nucleoside/S-methyl-5'-thioadenosine phosphorylase / adenosine deaminase: RradSPS_1495.
5) Inosine <=> Hypoxanthine. Inosine + Orthophosphate <=> Hypoxanthine + alpha-D-Ribose 1-phosphate (R01863, EC 2.4.2.1). Catalysed by purine-nucleoside phosphorylase: RradSPS_2243; purine-nucleoside/S-methyl-5'-thioadenosine phosphorylase / adenosine deaminase: RradSPS_1495.
6) Hypoxanthine => Xanthine. Hypoxanthine + NAD+ + H2O <=> Xanthine + NADH + H+ (R01768, EC 1.17.1.4). Catalysed by xanthine dehydrogenase YagR molybdenum-binding subunit: RradSPS_1689; xanthine dehydrogenase YagS FAD-binding subunit: RradSPS_1690; xanthine dehydrogenase YagT iron-sulfur-binding subunit: RradSPS_1691.
7) Xanthine => Urate. Xanthine + NAD+ + H2O <=> Urate + NADH + H+ (R02103, EC 1.17.1.4). Catalysed by xanthine dehydrogenase YagR molybdenum-binding subunit: RradSPS_1689; xanthine dehydrogenase YagS FAD-binding subunit: RradSPS_1690; xanthine dehydrogenase YagT iron-sulfur-binding subunit: RradSPS_1691.

Guanine ribonucleotide biosynthesis, IMP => GDP,GTP (module M00050, complete in this genome)
1) IMP => Xanthosine 5'-phosphate. IMP + NAD+ + H2O <=> Xanthosine 5'-phosphate + NADH + H+ (R01130, EC 1.1.1.205). Catalysed by IMP dehydrogenase: RradSPS_0696.
2) Xanthosine 5'-phosphate => GMP. ATP + Xanthosine 5'-phosphate + Ammonia <=> AMP + Diphosphate + GMP (R01230, EC 6.3.5.2). Catalysed by GMP synthase (glutamine-hydrolysing): RradSPS_0697. Alternatively: ATP + Xanthosine 5'-phosphate + L-Glutamine + H2O <=> AMP + Diphosphate + GMP + L-Glutamate (R01231, EC 6.3.5.2). Catalysed by GMP synthase (glutamine-hydrolysing): RradSPS_0697.
3) GMP <=> GDP. ATP + GMP <=> ADP + GDP (R00332, EC 2.7.4.8). Catalysed by guanylate kinase: RradSPS_1480.
4) GDP <=> GTP. ATP + GDP <=> ADP + GTP (R00330, EC 2.7.4.6). Catalysed by nucleoside-diphosphate kinase: RradSPS_1541.

Adenine ribonucleotide biosynthesis, IMP => ADP,ATP (module M00049, complete in this genome)
1) IMP => N6-(1,2-Dicarboxyethyl)-AMP. GTP + IMP + L-Aspartate <=> GDP + Orthophosphate + N6-(1,2-Dicarboxyethyl)-AMP (R01135, EC 6.3.4.4). Catalysed by adenylosuccinate synthase: RradSPS_0903.
2) N6-(1,2-Dicarboxyethyl)-AMP => AMP. N6-(1,2-Dicarboxyethyl)-AMP <=> Fumarate + AMP (R01083, EC 4.3.2.2). Catalysed by adenylosuccinate lyase: RradSPS_0906.
3) AMP <=> ADP. ATP + AMP <=> 2 ADP (R00127, EC 2.7.4.3). Catalysed by adenylate kinase: RradSPS_1922, RradSPS_2567.
4) ADP <=> ATP. ATP + NDP <=> ADP + Nucleoside triphosphate (R00331, EC 2.7.4.6). Catalysed by nucleoside-diphosphate kinase: RradSPS_1541.

Purine degradation, xanthine => urea (module M00546, partly present)
1) Xanthine => Urate. Reaction R02103 (RradSPS_1689, RradSPS_1690, RradSPS_1691), as in step 7 of module M00958.
2) Urate => 5-Hydroxyisourate. Urate + Oxygen + H2O <=> 5-Hydroxyisourate + Hydrogen peroxide (R02106, EC 1.7.3.3). Catalysed by urate oxidase: RradSPS_1305.
3) 5-Hydroxyisourate => 5-Hydroxy-2-oxo-4-ureido-2,5-dihydro-1H-imidazole-5-carboxylate. 5-Hydroxyisourate + H2O <=> 5-Hydroxy-2-oxo-4-ureido-2,5-dihydro-1H-imidazole-5-carboxylate (R06601, EC 3.5.2.17). Catalysed by 5-hydroxyisourate hydrolase: RradSPS_1306.
4) 5-Hydroxy-2-oxo-4-ureido-2,5-dihydro-1H-imidazole-5-carboxylate => (S)-Allantoin. 5-Hydroxy-2-oxo-4-ureido-2,5-dihydro-1H-imidazole-5-carboxylate <=> (S)-Allantoin + CO2 (R06604, EC 4.1.1.97). Catalysed by 2-oxo-4-hydroxy-4-carboxy-5-ureidoimidazoline decarboxylase: RradSPS_1304.
5) (S)-Allantoin <=> Allantoate. (S)-Allantoin + H2O <=> Allantoate (R02425, EC 3.5.2.5). Catalysed by allantoinase: RradSPS_1308.
6) Allantoate <=> Urea. Reaction R02422. No gene is listed for this step.

Deoxyribonucleotide biosynthesis, ADP/GDP/CDP/UDP => dATP/dGTP/dCTP/dUTP (module M00053, partly present)
1) ADP => dADP. dADP + Thioredoxin disulfide + H2O <=> Thioredoxin + ADP (R02017, EC 1.17.4.1). Catalysed by ribonucleoside-diphosphate reductase alpha chain: RradSPS_2290.
2) dADP <=> dATP. ATP + dADP <=> ADP + dATP (R01137, EC 2.7.4.6). Catalysed by nucleoside-diphosphate kinase: RradSPS_1541.
3) New starting compound: GDP => dGDP. dGDP + Thioredoxin disulfide + H2O <=> GDP + Thioredoxin (R02019, EC 1.17.4.1). Catalysed by ribonucleoside-diphosphate reductase alpha chain: RradSPS_2290.
4) dGDP <=> dGTP. ATP + dGDP <=> ADP + dGTP (R01857, EC 2.7.4.6). Catalysed by nucleoside-diphosphate kinase: RradSPS_1541.
5) New starting compound: CDP => dCDP. dCDP + Thioredoxin disulfide + H2O <=> Thioredoxin + CDP (R02024, EC 1.17.4.1). Catalysed by ribonucleoside-diphosphate reductase alpha chain: RradSPS_2290.
6) dCDP => dCTP. ATP + dCDP <=> ADP + dCTP (R02326, EC 2.7.4.6). Catalysed by nucleoside-diphosphate kinase: RradSPS_1541.
7) New starting compound: UDP => dUDP. dUDP + Thioredoxin disulfide + H2O <=> Thioredoxin + UDP (R02018, EC 1.17.4.1). Catalysed by ribonucleoside-diphosphate reductase alpha chain: RradSPS_2290.
8) dUDP => dUTP. ATP + dUDP <=> ADP + dUTP (R02331, EC 2.7.4.6). Catalysed by nucleoside-diphosphate kinase: RradSPS_1541.

Guanine ribonucleotide degradation, GMP => Urate (module M00959, partly present)
1) GMP => Guanosine. GMP + H2O <=> Guanosine + Orthophosphate (R01227, EC 3.1.3.5). Catalysed by 5'-nucleotidase: RradSPS_2984; 5'/3'-nucleotidase: RradSPS_0501.
2) Guanosine <=> Guanine. Guanosine + Orthophosphate <=> Guanine + alpha-D-Ribose 1-phosphate (R02147, EC 2.4.2.1). Catalysed by purine-nucleoside phosphorylase: RradSPS_2243; purine-nucleoside/S-methyl-5'-thioadenosine phosphorylase / adenosine deaminase: RradSPS_1495.
3) Guanine => Xanthine. Reaction R01676. No gene is listed for this step.
4) Xanthine => Urate. Reaction R02103 (RradSPS_1689, RradSPS_1690, RradSPS_1691), as in step 7 of module M00958.

Further reactions
  D-Ribose 5-phosphate => 5-Phospho-alpha-D-ribose 1-diphosphate. ATP + D-Ribose 5-phosphate <=> AMP + 5-Phospho-alpha-D-ribose 1-diphosphate (R01049, EC 2.7.6.1). Catalysed by ribose-phosphate pyrophosphokinase: RradSPS_0787.
  1-(5'-Phosphoribosyl)-5-amino-4-imidazolecarboxamide <=> 5-Amino-4-imidazolecarboxyamide. 1-(5'-Phosphoribosyl)-5-amino-4-imidazolecarboxamide + Diphosphate <=> 5-Amino-4-imidazolecarboxyamide + 5-Phospho-alpha-D-ribose 1-diphosphate (R04378, EC 2.4.2.7). Catalysed by adenine phosphoribosyltransferase: RradSPS_1439.
  Adenine => Hypoxanthine. Adenine + H2O <=> Hypoxanthine + Ammonia (R01244, EC 3.5.4.2). Catalysed by adenine deaminase: RradSPS_1657.
  Hypoxanthine => IMP. IMP + Diphosphate <=> Hypoxanthine + 5-Phospho-alpha-D-ribose 1-diphosphate (R01132, EC 2.4.2.8). Catalysed by hypoxanthine phosphoribosyltransferase: RradSPS_0125, RradSPS_1974.
  Adenine <=> Deoxyadenosine. Deoxyadenosine + Orthophosphate <=> Adenine + 2-Deoxy-D-ribose 1-phosphate (R02557, EC 2.4.2.1). Catalysed by purine-nucleoside phosphorylase: RradSPS_2243.
  dAMP <=> dADP. ATP + dAMP <=> ADP + dADP (R01547, EC 2.7.4.3). Catalysed by adenylate kinase: RradSPS_1922, RradSPS_2567.
  dAMP <=> Deoxyadenosine. dAMP + H2O <=> Deoxyadenosine + Orthophosphate (R02088, EC 3.1.3.5). Catalysed by 5'-nucleotidase: RradSPS_2984; 5'/3'-nucleotidase: RradSPS_0501.
  Deoxyinosine <=> Hypoxanthine. Deoxyinosine + Orthophosphate <=> Hypoxanthine + 2-Deoxy-D-ribose 1-phosphate (R02748, EC 2.4.2.1). Catalysed by purine-nucleoside phosphorylase: RradSPS_2243.
  AMP <=> Adenine. AMP + Diphosphate <=> Adenine + 5-Phospho-alpha-D-ribose 1-diphosphate (R00190, EC 2.4.2.7). Catalysed by adenine phosphoribosyltransferase: RradSPS_1439.
  Adenosine <=> Adenine. Adenosine + Orthophosphate <=> Adenine + alpha-D-Ribose 1-phosphate (R01561, EC 2.4.2.1). Catalysed by purine-nucleoside phosphorylase: RradSPS_2243; purine-nucleoside/S-methyl-5'-thioadenosine phosphorylase / adenosine deaminase: RradSPS_1495.
  Xanthine => Xanthosine 5'-phosphate. Xanthosine 5'-phosphate + Diphosphate <=> Xanthine + 5-Phospho-alpha-D-ribose 1-diphosphate (R02142, EC 2.4.2.8). Catalysed by hypoxanthine phosphoribosyltransferase: RradSPS_0125, RradSPS_1974.
  Xanthosine 5'-phosphate => Xanthosine. Xanthosine 5'-phosphate + H2O <=> Xanthosine + Orthophosphate (R02719, EC 3.1.3.5). Catalysed by 5'-nucleotidase: RradSPS_2984; 5'/3'-nucleotidase: RradSPS_0501.
  Xanthosine <=> Xanthine. Xanthosine + Orthophosphate <=> Xanthine + alpha-D-Ribose 1-phosphate (R02297, EC 2.4.2.1). Catalysed by purine-nucleoside phosphorylase: RradSPS_2243.
  Allantoate => (S)-Ureidoglycine. Allantoate + H2O <=> (S)-Ureidoglycine + Ammonia + CO2 (R02423, EC 3.5.3.9). Catalysed by allantoate deiminase: RradSPS_1307.
  Oxamate => Oxalate + Ammonia. Oxamate + H2O <=> Oxalate + Ammonia (R11617, EC 3.5.1.126). Catalysed by oxamate amidohydrolase: RradSPS_3054.
  P1,P4-Bis(5'-adenosyl)tetraphosphate => ADP. P1,P4-Bis(5'-adenosyl)tetraphosphate + H2O <=> 2 ADP (R00125, EC 3.6.1.41). Catalysed by bis(5'-nucleosyl)-tetraphosphatase (symmetrical): RradSPS_0384.
  Guanine => GMP. GMP + Diphosphate <=> Guanine + 5-Phospho-alpha-D-ribose 1-diphosphate (R01229, EC 2.4.2.8). Catalysed by hypoxanthine phosphoribosyltransferase: RradSPS_0125, RradSPS_1974.
  dGTP => dGMP. dGTP + H2O <=> dGMP + Diphosphate (R01855, EC 3.6.1.-). Catalysed by XTP/dITP diphosphohydrolase: RradSPS_0480.
  dGMP <=> Deoxyguanosine. dGMP + H2O <=> Deoxyguanosine + Orthophosphate (R01968, EC 3.1.3.5). Catalysed by 5'-nucleotidase: RradSPS_2984; 5'/3'-nucleotidase: RradSPS_0501.
  dGMP <=> dGDP. ATP + dGMP <=> ADP + dGDP (R02090, EC 2.7.4.8). Catalysed by guanylate kinase: RradSPS_1480.
  N6-Succino-2-amino-2'-deoxyadenylate => dZMP. N6-Succino-2-amino-2'-deoxyadenylate <=> dZMP + Fumarate (R12851, EC 4.3.2.2). Catalysed by adenylosuccinate lyase: RradSPS_0906.
  dZMP => dZDP. dZMP + ATP <=> dZDP + ADP (R12852, EC 2.7.4.8). Catalysed by guanylate kinase: RradSPS_1480.
  dZDP => dZTP. dZDP + ATP <=> dZTP + ADP (R12853, EC 2.7.4.6). Catalysed by nucleoside-diphosphate kinase: RradSPS_1541.
  Deoxyguanosine <=> Guanine. Deoxyguanosine + Orthophosphate <=> Guanine + 2-Deoxy-D-ribose 1-phosphate (R01969, EC 2.4.2.1). Catalysed by purine-nucleoside phosphorylase: RradSPS_2243.
  dGTP => Deoxyguanosine. dGTP + H2O <=> Deoxyguanosine + Triphosphate (R01856, EC 3.1.5.1). Catalysed by dGTPase: RradSPS_1510.
  GTP => Guanosine 3'-diphosphate 5'-triphosphate. ATP + GTP <=> AMP + Guanosine 3'-diphosphate 5'-triphosphate (R00429, EC 2.7.6.5). Catalysed by GTP diphosphokinase / guanosine-3',5'-bis(diphosphate) 3'-diphosphatase: RradSPS_1332.
  Guanosine 3'-diphosphate 5'-triphosphate <=> Guanosine 3',5'-bis(diphosphate). Guanosine 3'-diphosphate 5'-triphosphate + H2O <=> Guanosine 3',5'-bis(diphosphate) + Orthophosphate (R03409, EC 3.6.1.11, 3.6.1.40). Catalysed by exopolyphosphatase / guanosine-5'-triphosphate,3'-diphosphate pyrophosphatase: RradSPS_0305.
  Guanosine 3',5'-bis(diphosphate) <=> GDP. Guanosine 3',5'-bis(diphosphate) + H2O <=> GDP + Diphosphate (R00336, EC 3.1.7.2). Catalysed by GTP diphosphokinase / guanosine-3',5'-bis(diphosphate) 3'-diphosphatase: RradSPS_1332.
  IDP <=> ITP. ATP + IDP <=> ADP + ITP (R00722, EC 2.7.4.6). Catalysed by nucleoside-diphosphate kinase: RradSPS_1541.
  ITP => IMP. ITP + H2O <=> IMP + Diphosphate (R00720, EC 3.6.1.66). Catalysed by XTP/dITP diphosphohydrolase: RradSPS_0480.
  ADP-ribose => D-Ribose 5-phosphate. ADP-ribose + H2O <=> AMP + D-Ribose 5-phosphate (R01054, EC 3.6.1.13, 3.6.1.-). Catalysed by ADP-ribose diphosphatase: RradSPS_2415, RradSPS_2438.
  alpha-D-Ribose 1-phosphate <=> D-Ribose 5-phosphate (R01057, EC 5.4.2.7). Catalysed by phosphopentomutase: RradSPS_2240.
  XTP => Xanthosine 5'-phosphate. XTP + H2O <=> Xanthosine 5'-phosphate + Diphosphate (R02720, EC 3.6.1.66). Catalysed by XTP/dITP diphosphohydrolase: RradSPS_0480.
  dIDP <=> dITP. ATP + dIDP <=> ADP + dITP (R03530, EC 2.7.4.6). Catalysed by nucleoside-diphosphate kinase: RradSPS_1541.
  dITP => 2'-Deoxyinosine 5'-phosphate. dITP + H2O <=> 2'-Deoxyinosine 5'-phosphate + Diphosphate (R03531, EC 3.6.1.66). Catalysed by XTP/dITP diphosphohydrolase: RradSPS_0480.
  3'-AMP => Adenosine. 3'-AMP + H2O <=> Adenosine + Orthophosphate (R01562, EC 3.1.3.6). Catalysed by 5'/3'-nucleotidase: RradSPS_0501.
  Guanosine 3'-phosphate => Guanosine. Guanosine 3'-phosphate + H2O <=> Guanosine + Orthophosphate (R02148, EC 3.1.3.6). Catalysed by 5'/3'-nucleotidase: RradSPS_0501.
  Sulfate => Adenylyl sulfate. ATP + Sulfate <=> Diphosphate + Adenylyl sulfate (R00529, EC 2.7.7.4). Catalysed by sulfate adenylyltransferase: RradSPS_0877.
  Adenylyl sulfate => 3'-Phosphoadenylyl sulfate. ATP + Adenylyl sulfate <=> ADP + 3'-Phosphoadenylyl sulfate (R00509, EC 2.7.1.25). Catalysed by adenylylsulfate kinase: RradSPS_0878.

Modules complete in this genome
  De novo purine biosynthesis, PRPP + glutamine => IMP (M00048)
  Adenine ribonucleotide biosynthesis, IMP => ADP,ATP (M00049)
  Guanine ribonucleotide biosynthesis, IMP => GDP,GTP (M00050)
  PRPP biosynthesis, ribose-5P => PRPP (M00005)
  Adenine ribonucleotide degradation, AMP => Urate (M00958)
